Organism: Mycolicibacterium aurum. Proteins placed by automatic annotation (unreviewed entries).

Sub-pathway: FAD from FMN
Step 1 of 1: FAD synthase (EC 2.7.7.2); riboflavin kinase (EC 2.7.1.26). Genes: ribF (NCTC10437_02200, A0A448IND5)
  FMN + ATP + H(+) = FAD + diphosphate [RHEA:17237]
  riboflavin + ATP = FMN + ADP + H(+) [RHEA:14357]

Pathway: FAD biosynthesis (cofactor biosynthesis) in Mycolicibacterium aurum.
